MetaCyc:1,4-dihydroxy-2-naphthoate biosynthesis II (plants) in Adiantum capillus-veneris
Subsystem of Model Exported from COBRA Toolbox (emilpaulitz/PCM), a genome-scale metabolic model of Adiantum capillus-veneris. It holds 6 reactions.

1. 4-(2-carboxyphenyl)-4-oxobutanoyl-CoA dehydratase (cyclizing), EC 4.1.3.36
   2-Succinylbenzoyl-CoA → H2O, water + 1,4-Dihydroxy-2-naphthoyl-CoA  (chloroplast)
   Note: Evidence and GPR from Uniprot or BRENDA

2. 1,4-dihydroxy-2-naphthoyl-CoA hydrolase, EC 3.1.2.28
   H2O, water + 1,4-Dihydroxy-2-naphthoyl-CoA ⇌ CoA + 4 H+, proton + 1,4-Dihydroxy-2-naphthoate  (chloroplast)
   Genes: unknown gene

3. chorismate hydroxymutase, EC 5.4.4.2
   2 H+, proton + Chorismate ⇌ Isochorismate  (chloroplast)

4. 2-succinyl-5-enolpyruvyl-6-hydroxy-3-cyclohexene-1-carboxylate synthase, EC 2.2.1.9
   alpha-Ketoglutarate, 2-Oxoglutarate + 2 H+, proton + Isochorismate → CO2, carbon dioxide + 2-Succinyl-5-enolpyruvyl-6-hydroxy-3-cyclohexene-1-carboxylate  (chloroplast)
   Note: Imported from aragem model, gpr from Uniprot

5. 2-succinyl-6-hydroxy-2,4-cyclohexadiene-1-carboxylate synthase, EC 4.2.99.20
   2-Succinyl-5-enolpyruvyl-6-hydroxy-3-cyclohexene-1-carboxylate → Pyruvate + H+, proton + (1R,6R)-6-Hydroxy-2-succinylcyclohexa-2,4-diene-1-carboxylate  (chloroplast)
   Note: Imported from aragem model, gpr from Uniprot

6. (1R,6R)-6-hydroxy-2-succinylcyclohexa-2,4-diene-1-carboxylate hydrolyase (2-succinylbenzoate-forming), EC 4.2.1.113
   (1R,6R)-6-Hydroxy-2-succinylcyclohexa-2,4-diene-1-carboxylate → H2O, water + 2-Succinylbenzoate  (chloroplast)
   Note: Imported from aragem model, gpr from Uniprot